Organism: Leptolyngbya boryana NIES-2135. Proteins placed by automatic annotation (unreviewed entries).

Sub-pathway: sucrose from D-fructose 6-phosphate and UDP-alpha-D-glucose
Step 2 of 2: sucrose-phosphate phosphatase (EC 3.1.3.24). Genes: NIES2135_22480 (A0A1Z4JF77)
  sucrose 6(F)-phosphate + H2O = sucrose + phosphate [RHEA:19289]

Pathway: sucrose biosynthesis (glycan biosynthesis) in Leptolyngbya boryana NIES-2135.
